Protein modification > glycosylation > N-linked glycosylation > dolichol-phosphate biosynthesis > dolichol kinase (DOK)
Aegilops tauschii, MapMan bin assignment (PLAZA 5.0)

Identifier: 18.1.1.1.4
Parent bin: Protein modification > glycosylation > N-linked glycosylation > dolichol-phosphate biosynthesis

Genes assigned to this bin (1):
- AET6Gv20296900
